Entner-Doudoroff pathway in Luteimonas marina

Class: Carbohydrate metabolism. Proteins placed by automatic annotation (unreviewed entries).

Member: phosphogluconate dehydratase (EC 4.2.1.12). Genes: edd (FQY83_04095, A0A5C5UDP7)
  6-phospho-D-gluconate = 2-dehydro-3-deoxy-6-phospho-D-gluconate + H2O [RHEA:17277]
